Complex: Predicted complex NRP1-ODF2-TMEM116
Organism: Homo sapiens
Complex Portal accession: CPX-16891

Components:
- NRP1 (Neuropilin-1, UniProt O14786)
- ODF2 (Outer dense fiber protein 2, UniProt Q5BJF6)
- TMEM116 (Transmembrane protein 116, UniProt Q8NCL8)

hu.MAP: huMAP3_12486.1
Evidence: machine learning method evidence used in automatic assertion (ECO:0008004)